Complex: Predicted complex AGPAT4-SC5D
Organism: Homo sapiens
Complex Portal accession: CPX-10660

Components:
- SC5D (Lathosterol oxidase, UniProt O75845)
- AGPAT4 (1-acyl-sn-glycerol-3-phosphate acyltransferase delta, UniProt Q9NRZ5)

hu.MAP: huMAP3_04055.1
Evidence: machine learning method evidence used in automatic assertion (ECO:0008004)